(R)-mevalonate biosynthesis in Bactrocera dorsalis

Class: Metabolic intermediate biosynthesis. Proteins placed by automatic annotation (unreviewed entries).

Sub-pathway: (R)-mevalonate from acetyl-CoA
Step 2 of 3: hydroxymethylglutaryl-CoA synthase (EC 2.3.3.10). Genes: LOC105227740 (A0A8N4QGC6)
  acetoacetyl-CoA + acetyl-CoA + H2O = (3S)-3-hydroxy-3-methylglutaryl-CoA + CoA + H(+) [RHEA:10188]
Step 3 of 3: hydroxymethylglutaryl-CoA reductase (NADPH) (EC 1.1.1.34). Genes: U3L316, X4R2H0
  (R)-mevalonate + 2 NADP(+) + CoA = (3S)-3-hydroxy-3-methylglutaryl-CoA + 2 NADPH + 2 H(+) [RHEA:15989]
